L-lysine biosynthesis via DAP pathway in Cellulomonas terrae

Class: Amino-acid biosynthesis. Proteins placed by automatic annotation (unreviewed entries).

Sub-pathway: (S)-tetrahydrodipicolinate from L-aspartate
Step 1 of 4: aspartate kinase (EC 2.7.2.4). Genes: CTE05_26300 (A0A511JNF1)
  L-aspartate + ATP = 4-phospho-L-aspartate + ADP [RHEA:23776]
Step 2 of 4: aspartate-semialdehyde dehydrogenase (EC 1.2.1.11). Genes: asd (CTE05_26310, A0A511JMB0)
  L-aspartate 4-semialdehyde + phosphate + NADP(+) = 4-phospho-L-aspartate + NADPH + H(+) [RHEA:24284]
Step 3 of 4: 4-hydroxy-tetrahydrodipicolinate synthase (EC 4.3.3.7). Genes: dapA2 (CTE05_27300, A0A511JNQ7)
  L-aspartate 4-semialdehyde + pyruvate = (2S,4S)-4-hydroxy-2,3,4,5-tetrahydrodipicolinate + H2O + H(+) [RHEA:34171]
Step 4 of 4: 4-hydroxy-tetrahydrodipicolinate reductase (EC 1.17.1.8). Genes: dapB (CTE05_27210, A0A511JMK5)
  (S)-2,3,4,5-tetrahydrodipicolinate + NAD(+) + H2O = (2S,4S)-4-hydroxy-2,3,4,5-tetrahydrodipicolinate + NADH + H(+) [RHEA:35323]
  (S)-2,3,4,5-tetrahydrodipicolinate + NADP(+) + H2O = (2S,4S)-4-hydroxy-2,3,4,5-tetrahydrodipicolinate + NADPH + H(+) [RHEA:35331]

Sub-pathway: LL-2,6-diaminopimelate from (S)-tetrahydrodipicolinate (succinylase route)
Step 1 of 3: 2,3,4,5-tetrahydropyridine-2,6-dicarboxylate N-succinyltransferase (EC 2.3.1.117). Genes: dapD (CTE05_15700, A0A511JK42)
  (S)-2,3,4,5-tetrahydrodipicolinate + succinyl-CoA + H2O = (S)-2-succinylamino-6-oxoheptanedioate + CoA [RHEA:17325]

Sub-pathway: DL-2,6-diaminopimelate from LL-2,6-diaminopimelate
Step 1 of 1: diaminopimelate epimerase (EC 5.1.1.7). Genes: dapF (CTE05_38250, A0A511JQH2)
  (2S,6S)-2,6-diaminopimelate = meso-2,6-diaminopimelate [RHEA:15393]

Sub-pathway: L-lysine from DL-2,6-diaminopimelate
Step 1 of 1: diaminopimelate decarboxylase (EC 4.1.1.20). Genes: lysA (CTE05_28910, A0A511JN40)
  meso-2,6-diaminopimelate + H(+) = L-lysine + CO2 [RHEA:15101]
